NAD(+) biosynthesis in Clostridium vincentii

Class: Cofactor biosynthesis. Proteins placed by automatic annotation (unreviewed entries).

Sub-pathway: iminoaspartate from L-aspartate (oxidase route)
Step 1 of 1: L-aspartate oxidase (EC 1.4.3.16). Genes: nadB_1 (CLVI_05250, A0A2T0BJ24)
  L-aspartate + O2 = iminosuccinate + H2O2 [RHEA:25876]

Sub-pathway: nicotinate D-ribonucleotide from nicotinate
Step 1 of 1: nicotinate phosphoribosyltransferase (EC 6.3.4.21). Genes: pncB2_2 (CLVI_22090, A0A2T0BDE9), pncB2_1 (CLVI_18050, A0A2T0BEJ5)
  5-phospho-alpha-D-ribose 1-diphosphate + nicotinate + ATP + H2O = nicotinate beta-D-ribonucleotide + ADP + phosphate + diphosphate [RHEA:36163]

Sub-pathway: quinolinate from iminoaspartate
Step 1 of 1: quinolinate synthase (EC 2.5.1.72). Genes: nadA (CLVI_05240, A0A2T0BJ20)
  iminosuccinate + dihydroxyacetone phosphate = quinolinate + phosphate + 2 H2O + H(+) [RHEA:25888]

Sub-pathway: nicotinate D-ribonucleotide from quinolinate
Step 1 of 1: nicotinate-nucleotide diphosphorylase (carboxylating) (EC 2.4.2.19). Genes: nadC (CLVI_05260, A0A2T0BJ93)
  nicotinate beta-D-ribonucleotide + CO2 + diphosphate = quinolinate + 5-phospho-alpha-D-ribose 1-diphosphate + 2 H(+) [RHEA:12733]

Sub-pathway: deamido-NAD(+) from nicotinate D-ribonucleotide
Step 1 of 1: nicotinate-nucleotide adenylyltransferase (EC 2.7.7.18). Genes: nadD (CLVI_17330, A0A2T0BEZ7)
  nicotinate beta-D-ribonucleotide + ATP + H(+) = deamido-NAD(+) + diphosphate [RHEA:22860]

Sub-pathway: NAD(+) from deamido-NAD(+) (L-Gln route)
Step 1 of 1: NAD(+) synthase (glutamine-hydrolyzing) (EC 6.3.5.1). Genes: nadE (CLVI_03450, A0A2T0BJM1)
  deamido-NAD(+) + L-glutamine + ATP + H2O = L-glutamate + AMP + diphosphate + NAD(+) + H(+) [RHEA:24384]
